# Bacterial invasion of epithelial cells - Ylistrum balloti (Ballot's saucer scallop)
KEGG pathway yba05100
Organism: Ylistrum balloti (Ballot's saucer scallop) (Eukaryotes > Animals > other Protostomes > Mollusks)
The steps and any description are KEGG's general ones. This genome's genes are matched to them by orthology.
Only part of this genome's gene assignments is listed here.
Class: Human Diseases > Infectious disease: bacterial

Interactions and regulation (reference wiring, genes placed by orthology)
  Key: -> activation, -| inhibition, => induced expression, =| repressed expression, --- binding, -+- dissociation, ..> indirect effect, -/- lost interaction, ... state change.
  132561713 [CTNNB1] is linked to 132558064 [CTNNA] (relation type not given)
  132562781 [CBL] ubiquitinates 132558587 [MET]/132558623 [MET]/132558634 [MET]
  132562122 [CTTN] -> 132549843 [DNM1_3]
  132550660 [ITGB1] -> 132546147 [ILK]
  132546147 [ILK] phosphorylates 132548104 [PXN]
  132548104 [PXN] -> 132543444 [ACTB_G1] group (132543444 [ACTB_G1], 132543445 [ACTB_G1], 132543462 [ACTB_G1], 132543463 [ACTB_G1], 132543465 [ACTB_G1], 132543466 [ACTB_G1], 132545531 [ACTB_G1], 132545567 [ACTB_G1], 132545625 [ACTB_G1], 132545630 [ACTB_G1], 132547687 [ACTB_G1], 132551249 [ACTB_G1], 132552622 [ACTB_G1], 132554416 [ACTB_G1], 132554981 [ACTB_G1], 132555004 [ACTB_G1], 132555039 [ACTB_G1], 132559253 [ACTB_G1], 132565587 [ACTB_G1])
  132562167 [CRK] -> 132556538 [DOCK1]
  132556538 [DOCK1] -> 132559759 [RAC1]
  132553467 [PTK2] -> 132556589 [BCAR1]
  132556589 [BCAR1] phosphorylates 132548104 [PXN]
  132553183 [ELMO1] -> 132556538 [DOCK1]
  132550466 [ACTR2] group (132550466 [ACTR2], 132553984 [ACTR3], 132554407 [ARPC5], 132559959 [ARPC4], 132548792 [ARPC3], 132548801 [ARPC3], 132555722 [ARPC1A_B], 132565454 [ARPC2]) -> 132543444 [ACTB_G1] group
  132543572 [RHOA] -> 132543444 [ACTB_G1] group
  132552241 [VCL] -> 132543444 [ACTB_G1] group

Genes
  132549843: dynamin 1/3 [K01528; EC 3.6.5.5]
  132561713: catenin beta 1 [K02105]
  132559759: ras-related C3 botulinum toxin substrate 1-like [K04392]
  132562167: C-crk adapter molecule crk [K04438]
  132543572: Ras homolog gene family, member A [K04513]
  132547083: clathrin light chain A [K04644]
  132559144: clathrin heavy chain [K04646]
  132562781: E3 ubiquitin-protein ligase CBL [K04707; EC 2.3.2.27]
  132558587: hepatocyte growth factor receptor-like [K05099; EC 2.7.10.1]
  132558623: hepatocyte growth factor receptor-like [K05099; EC 2.7.10.1]
  132558634: hepatocyte growth factor receptor-like [K05099; EC 2.7.10.1]
  132558064: catenin alpha-2-like [K05691]
  132543444: actin-3, muscle-specific-like [K05692]
  132543445: actin-3, muscle-specific-like [K05692]
  132543462: actin, plasmodial isoform-like [K05692]
  132543463: actin, plasmodial isoform-like [K05692]
  132543465: actin-5-like [K05692]
  132543466: actin, clone 302-like [K05692]
  132545531: actin, clone 302-like [K05692]
  132545567: actin, cytoplasmic 1-like [K05692]
  132545625: actin-2-like [K05692]
  132545630: actin-2-like [K05692]
  132547687: uncharacterized protein LOC132547687 [K05692]
  132551249: actin, cytoplasmic 1-like [K05692]
  132552622: actin, cytoplasmic [K05692]
  132554416: actin, adductor muscle [K05692]
  132554981: uncharacterized protein LOC132554981 [K05692]
  132555004: actin, clone 302-like [K05692]
  132555039: actin-like [K05692]
  132559253: actin, non-muscle 6.2-like [K05692]
  132565587: actin, cytoplasmic-like [K05692]
  132552241: vinculin-like isoform X1 [K05700]
  132550660: integrin beta 1 [K05719]
  132553467: focal adhesion kinase 1-like isoform X1 [K05725; EC 2.7.10.2]
  132556589: breast cancer anti-estrogen resistance 1 [K05726]
  132554407: actin-related protein 2\/3 complex subunit 5-A-like [K05754]
  132559959: actin-related protein 2\/3 complex subunit 4 [K05755]
  132548792: actin-related protein 2\/3 complex subunit 3-like [K05756]
  132548801: actin-related protein 2\/3 complex subunit 3-like [K05756]
  132555722: actin-related protein 2\/3 complex subunit 1A-like [K05757]
  132565454: actin-related protein 2\/3 complex subunit 2-like [K05758]
  132548104: paxillin [K05760]
  132562122: src substrate cortactin-like isoform X1 [K06106]
  132546147: integrin-linked protein kinase-like isoform X1 [K06272; EC 2.7.11.1]
  132557722: caveolin-1-like [K06278]
  132550618: SHC-transforming protein 1 [K06279]
  132553183: engulfment and cell motility protein 1 [K12366]
  132556538: dedicator of cytokinesis protein 1 [K13708]
  132553546: mitotic spindle assembly checkpoint protein MAD2B [K13728]
  132554339: septin-2-like [K16942]
  132550466: actin-related protein 2 [K17260]
  132553984: actin-related protein 3-A isoform X1 [K18584]
